Xylene degradation - Mycolicibacterium grossiae
KEGG pathway mgro00622
Organism: Mycolicibacterium grossiae (Prokaryotes > Bacteria > Actinomycetota > Mycolicibacterium)
Derived from the reference map by orthology, which does not show that the pathway is active here.
Only part of this genome's gene assignments is listed here.
Class: Metabolism > Xenobiotics biodegradation and metabolism

## Reactions
  4-Methylbenzyl alcohol => p-Tolualdehyde. 4-Methylbenzyl alcohol + NAD+ <=> p-Tolualdehyde + NADH + H+ (R05282, EC 1.1.1.90). Catalysed by aryl-alcohol dehydrogenase: FZ046_14395.
  2-Methylbenzyl alcohol => 2-Methylbenzaldehyde. 2-Methylbenzyl alcohol + NAD+ <=> 2-Methylbenzaldehyde + NADH + H+ (R05348, EC 1.1.1.90). Catalysed by aryl-alcohol dehydrogenase: FZ046_14395.
  3-Methylbenzyl alcohol => 3-Methylbenzaldehyde. 3-Methylbenzyl alcohol + NAD+ <=> 3-Methylbenzaldehyde + NADH + H+ (R05347, EC 1.1.1.90). Catalysed by aryl-alcohol dehydrogenase: FZ046_14395.
  2-Hydroxy-2,4-pentadienoate => 4-Hydroxy-2-oxopentanoate. 2-Hydroxy-2,4-pentadienoate + H2O <=> 4-Hydroxy-2-oxopentanoate (R02601, EC 4.2.1.80). Catalysed by 2-keto-4-pentenoate hydratase: FZ046_02640.
  4-Hydroxy-2-oxopentanoate => Pyruvate + Acetaldehyde. Acetaldehyde + Pyruvate <=> 4-Hydroxy-2-oxopentanoate (R00750, EC 4.1.3.39). Catalysed by 4-hydroxy 2-oxovalerate aldolase: dmpG (FZ046_02630), dmpG (FZ046_24415).
  Acetaldehyde <=> Acetyl-CoA. Acetaldehyde + CoA + NAD+ <=> Acetyl-CoA + NADH + H+ (R00228, EC 1.2.1.10). Catalysed by acetaldehyde dehydrogenase: FZ046_02635, FZ046_24420.
